Sphingolipid metabolism in unclassified Bacteroides (metagenomic species pangenome msp_0799)
Subsystem of Gut microbiome atlas model msp_0799, a genome-scale metabolic model of unclassified Bacteroides (metagenomic species pangenome msp_0799). It holds 7 reactions.
The model file names no subsystems; reactions are grouped by the subsystem or pathway that their identifiers have in BiGG, VMH, KEGG or MetaCyc, so a group may be only a fragment of its pathway.

- H2O + LacCer => beta D-Galactose + Glucocerebroside in the cytosol. beta-D-Galactosyl-1,4-beta-D-glucosylceramide galactohydrolase (EC 3.2.1.23), no gene assigned.
- UDP-glucose + Ceramide <=> UDP + Glucocerebroside in the cytosol. UDPglucose:N-acylsphingosine D-glucosyltransferase (EC 2.4.1.80), no gene assigned.
- H2O + Glucocerebroside => D-Glucose + Ceramide in the cytosol. D-Glucosyl-N-acylsphingosine glucohydrolase (EC 3.2.1.45), no gene assigned.
- H2O + GM4 => Neu5Ac + Cerebroside in the cytosol. Acylneuraminyl hydrolase (EC 3.2.1.18), no gene assigned.
- H2O + Sulfatide => Sulfate + H+ + Cerebroside in the cytosol. Sulfatide sulfohydrolase (EC 3.1.6.1, 3.1.6.8), no gene assigned.
- H2O + LacCer => Galactose + Glucocerebroside in the cytosol. beta-D-Galactosyl-1,4-beta-D-glucosylceramide galactohydrolase (EC 3.2.1.23), no gene assigned.
- H2O + Digalactosylceramide => Galactose + Cerebroside in the cytosol. Digalactosylceramide galactohydrolase (EC 3.2.1.22), no gene assigned.